L-isoleucine degradation I in Saccharina japonica
Subsystem of 16bestgem Saccharina japonica, a genome-scale metabolic model of Saccharina japonica. It holds 5 reactions and 17 genes.

- NAD+ + (2S,3S)-3-hydroxy-2-methylbutanoyl-CoA <-> H+ + NADH + 2-methylacetoacetyl-CoA in the cytosol. (2S,3S)-3-hydroxy-2-methylbutanoyl-CoA:NAD+ oxidoreductase, encoded by SJ01444.
- 2-methylacetoacetyl-CoA + coenzyme A <-> propanoyl-CoA + acetyl-CoA in the cytosol. Propanoyl-CoA:acetyl-CoA C-acyltransferase, encoded by (SJ21817 and SJ21818) or (SJ21390) or (SJ09371) or (SJ16470) or (SJ14898) or (SJ14478) or (SJ21818).
- L-isoleucine + 2-oxoglutarate <-> L-glutamate + (3S)-3-methyl-2-oxopentanoate in the cytosol. L-Isoleucine:2-oxoglutarate aminotransferase, encoded by (SJ04586) or (SJ06412) or (SJ17677 and SJ03555) or (SJ17677) or (SJ03555).
- (3S)-3-methyl-2-oxopentanoate + NAD+ + coenzyme A <-> (2S)-2-methylbutanoyl-CoA + NADH + CO2 in the cytosol. (S)-3-methyl-2-oxopentanoate dehydrogenase (acylating), encoded by (SJ11017) or (SJ11016) or (SJ18449).
- (2S)-2-methylbutanoyl-CoA + an oxidized electron-transfer flavoprotein + H+ <-> (E)-2-methylcrotonoyl-CoA + a reduced electron-transfer flavoprotein in the cytosol. 2-methyl branched chain acyl-CoA dehydrogenase, encoded by (SJ21233) or (SJ07241).